One subsystem of AGORA2 Citrobacter freundii ERR2221339, a genome-scale metabolic model of Citrobacter freundii ERR2221339, version 2.01: 8 reactions and 11 genes.

reaction | equation | compartment | EC | gene rule | PMID
Galactitol-1-phosphate dehydrogenase | Galactitol 1-phosphate + NAD+ <=> H+ + NADH + D-Tagatose 6-phosphate | cytosol | 1.1.1.251 | ERR2221339.contigs.RAST.CDS.2255 | -
b-galactosidase | H2O + Lactose => D-Galactose + D-glucose | cytosol | 3.2.1.23 | ERR2221339.contigs.RAST.CDS.2863 | -
Galactokinase | ATP + D-Galactose => ADP + D-galactopyranose 1-phosphate + H+ | cytosol | 2.7.1.6 | ERR2221339.contigs.RAST.CDS.1401 | -
Galactose-1-Phosphate Uridylyltransferase | D-galactopyranose 1-phosphate + H+ + UTP <=> Diphosphate + UDP-D-galactose(2-) | cytosol | 2.7.7.10, 2.7.7.64 | ERR2221339.contigs.RAST.CDS.1400 | -
UDPglucose 4-Epimerase | UDPglucose <=> UDP-D-galactose(2-) | cytosol | 5.1.3.2 | ERR2221339.contigs.RAST.CDS.3767 or ERR2221339.contigs.RAST.CDS.1399 or ERR2221339.contigs.RAST.CDS.543 | -
UDPglucose-Hexose-1-Phosphate Uridylyltransferase | D-galactopyranose 1-phosphate + UDPglucose <=> D-Glucose 1-phosphate + UDP-D-galactose(2-) | cytosol | 2.7.7.12 | - | -
UTP-Glucose-1-Phosphate Uridylyltransferase | D-Glucose 1-phosphate + H+ + UTP <=> Diphosphate + UDPglucose | cytosol | 2.7.7.9 | ERR2221339.contigs.RAST.CDS.4549 or ERR2221339.contigs.RAST.CDS.3753 | -
Tagatose-bisphosphate aldolase | D-Tagatose 1,6-biphosphate <=> Dihydroxyacetone phosphate + Glyceraldehyde 3-phosphate | cytosol | 4.1.2.40 | ERR2221339.contigs.RAST.CDS.1920 or ERR2221339.contigs.RAST.CDS.1921 | -

Genes: ERR2221339.contigs.RAST.CDS.1401, ERR2221339.contigs.RAST.CDS.1400, ERR2221339.contigs.RAST.CDS.4549, ERR2221339.contigs.RAST.CDS.3753, ERR2221339.contigs.RAST.CDS.2255, ERR2221339.contigs.RAST.CDS.2863, ERR2221339.contigs.RAST.CDS.1920, ERR2221339.contigs.RAST.CDS.1921, ERR2221339.contigs.RAST.CDS.3767, ERR2221339.contigs.RAST.CDS.1399, ERR2221339.contigs.RAST.CDS.543

Subsystem: Galactose metabolism